Organism: Mus musculus (translated from human by orthology)
Evidence: text mining, prediction, high-throughput screens or automatic expansion of pathway diagrams; not curated as such by hand

Text-mined or predicted regulation:
Esr1 (Estrogen receptor) induces transcription of [this gene product] [GEREDB; PMID 14999240, 15311216, 15781986]
E2f4 (Transcription factor E2F4) regulates transcription of [this gene product] [HTRIdb, RegNetwork, TRED, DoRothEA confidence D; PMID 17531812]
Tgfb1i1 (Transforming growth factor beta-1-induced transcript 1 protein) induces transcription of [this gene product] [ExTRI; PMID 16849583]
Transcription factors without a cited paper, each regulates transcription of [this gene product]: Ctcf, Foxa1, Stat1, Tfap2c [PAZAR, DoRothEA confidence D]

Target: Fgf7
Identifier: P36363
Protein name: Fibroblast growth factor 7